# Endocytosis - Haliotis cracherodii (black abalone)
KEGG pathway hcra04144
Organism: Haliotis cracherodii (black abalone) (Eukaryotes > Animals > other Protostomes > Mollusks)
Derived from the reference map by orthology, which does not show that the pathway is active here.
Only part of this genome's gene assignments is listed here.
Class: Cellular Processes > Transport and catabolism

Endocytosis is a mechanism for cells to remove ligands, nutrients, and plasma membrane (PM) proteins, and lipids from the cell surface, bringing them into the cell interior. Transmembrane proteins entering through clathrin-dependent endocytosis (CDE) have sequences in their cytoplasmic domains that bind to the APs (adaptor-related protein complexes) and enable their rapid removal from the PM. In addition to APs and clathrin, there are numerous accessory proteins including dynamin. Depending on the various proteins that enter the endosome membrane, these cargoes are sorted to distinct destinations. Some cargoes, such as nutrient receptors, are recycled back to the PM. Ubiquitylated membrane proteins, such as activated growth-factor receptors, are sorted into intraluminal vesicles and eventually end up in the lysosome lumen via multivesicular endosomes (MVEs). There are distinct mechanisms of clathrin-independent endocytosis (CIE) depending upon the cargo and the cell type.

## Interactions and regulation (reference wiring, genes placed by orthology)
  139465728 [TGFBR1] phosphorylates 139461208 [SMAD3].
  The complex of 139475765 [SH3KBP1] + 139445663 [SH3GL]/139459524 [SH3GLB1] + 139458229 [CBL] binds 139463746 [EGFR]/139472663 [FGFR3].
  The complex of 139468017 [EPN] + 139478970 [EPS15] binds 139463746 [EGFR]/139472663 [FGFR3].
  139458229 [CBL] group (139458229 [CBL], 139449598 [NEDD4], 139463790 [RNF41], 139469665 [SMURF], 139454240 [WWP1]) ubiquitinates 139463746 [EGFR]/139472663 [FGFR3].
  The complex of 139456346 [ADRBK]/139453190 [GRK4_5_6] + 139447240 [ARRB] phosphorylates 139457606 [CXCR4].
  139477914 [VPS45] binds 139445080 [RBSN].
  139445080 [RBSN] binds 139444425 [EHD1].
  139469917 [HGS] binds 139474281 [STAM].
  139459765 [FAM125] binds 139465744 [PDCD6IP].

## Genes
  139461201: 1-phosphatidylinositol-4-phosphate 5-kinase [K00889; EC 2.7.1.68]
  139456346: beta-adrenergic-receptor kinase [K00910; EC 2.7.11.15]
  139473691: phospholipase D1/2 [K01115; EC 3.1.4.4]
  139473029: dynamin 1/3 [K01528; EC 3.6.5.5]
  139465902: heat shock 70 kDa protein cognate 4 [K03283]
  139466693: heat shock protein 70 B2-like [K03283]
  139457606: C-X-C chemokine receptor type 4 [K04189]
  139470496: partitioning defective protein 3 [K04237]
  139463746: epidermal growth factor receptor [K04361; EC 2.7.10.1]
  139441650: cdc42 homolog [K04393]
  139442785: uncharacterized protein [K04393]
  139471184: cdc42 homolog [K04393]
  139471192: cdc42 homolog [K04393]
  139471356: cdc42 homolog [K04393]
  139447240: beta-arrestin [K04439]
  139444749: transforming protein RhoA-like [K04513]
  139444868: transforming protein RhoA-like [K04513]
  139472326: clathrin light chain B [K04645]
  139456585: clathrin heavy chain [K04646]
  139465728: TGF-beta receptor type-1 [K04674; EC 2.7.11.30]
  139469665: E3 ubiquitin ligase SMURF1/2 [K04678; EC 2.3.2.26]
  139478632: MAD, mothers against decapentaplegic interacting protein [K04679]
  139474281: signal transducing adaptor molecule [K04705]
  139458229: E3 ubiquitin-protein ligase CBL [K04707; EC 2.3.2.27]
  139472663: fibroblast growth factor receptor 3 [K05094; EC 2.7.10.1]
  139454240: NEDD4-like E3 ubiquitin-protein ligase WWP1 [K05633; EC 2.3.2.26]
  139459927: actin related protein 2/3 complex, subunit 5 [K05754]
  139445075: actin related protein 2/3 complex, subunit 4 [K05755]
  139455894: actin related protein 2/3 complex, subunit 3 [K05756]
  139468551: actin related protein 2/3 complex, subunit 1A/1B [K05757]
  139464915: actin related protein 2/3 complex, subunit 2 [K05758]
  139471649: atypical protein kinase C iota type [K06069; EC 2.7.11.13]
  139454309: partitioning defective protein 6 [K06093]
  139445645: caveolin 1 [K06278]
  139475881: insulin-like growth factor 2 receptor [K06564]
  139472452: Ras-related protein Rab-35 [K07876]
  139463382: Ras-related protein Rab-5A [K07887]
  139463816: ras-related protein Rab-5C-like [K07888]
  139451949: Ras-related protein Rab-22 [K07891]
  139445325: Ras-related protein Rab-7A [K07897; EC 3.6.5.2]
  139478182: Ras-related protein Rab-10 [K07903]
  139461057: Ras-related protein Rab-11B [K07905]
  139444168: uncharacterized protein [K07937]
  139445004: ADP-ribosylation factor 1-like [K07937]
  139447684: ADP-ribosylation factor 2 [K07937]
  139452256: uncharacterized protein isoform X1 [K07937]
  139452273: uncharacterized protein [K07937]
  139464843: ADP-ribosylation factor 2-like [K07937]
  139444603: ADP-ribosylation factor 4 [K07939]
  139462158: ADP-ribosylation factor 6 [K07941]
  139453190: G protein-coupled receptor kinase [K08291; EC 2.7.11.16]
  139445073: F-actin-capping protein subunit alpha [K10364]
  139471580: F-actin-capping protein subunit beta [K10365]
  139449598: E3 ubiquitin-protein ligase NEDD4 [K10591; EC 2.3.2.26]
  139445663: endophilin-A [K11247]
  139459524: endophilin-B1 [K11248]
  139466819: AP-2 complex subunit alpha [K11824]
  139470707: AP-2 complex subunit mu-1 [K11826]
  139444101: AP-2 complex subunit sigma-1 [K11827]
  139461171: ubiquitin carboxyl-terminal hydrolase 8 [K11839; EC 3.4.19.12]
  139468900: STAM-binding protein [K11866; EC 3.4.19.12]
  139463790: E3 ubiquitin-protein ligase NRDP1 [K11981; EC 2.3.2.27]
  139469917: hepatocyte growth factor-regulated tyrosine kinase substrate [K12182]
  139474882: ESCRT-I complex subunit TSG101 [K12183]
  139479249: ESCRT-I complex subunit VPS28 [K12184]
  139459765: ESCRT-I complex subunit MVB12 [K12186]
  139473356: ESCRT-II complex subunit VPS22 [K12188]
  139473498: ESCRT-II complex subunit VPS25 [K12189]
  139450217: ESCRT-II complex subunit VPS36 [K12190]
  139474555: charged multivesicular body protein 2A [K12191]
  139474669: charged multivesicular body protein 2B [K12192]
  139452198: charged multivesicular body protein 3 [K12193]
  139468706: charged multivesicular body protein 6 [K12195]
  139465818: charged multivesicular body protein 5 [K12198]
  139465744: programmed cell death 6-interacting protein [K12200]
  139475765: SH3 domain-containing kinase-binding protein 1 [K12470]
  139468017: epsin [K12471]
  139478970: epidermal growth factor receptor substrate 15 [K12472]
  139446034: early endosome antigen 1 [K12478]
  139477914: vacuolar protein sorting-associated protein 45 [K12479]
  139456440: Rab GTPase-binding effector protein 1 [K12480]
  139445080: rabenosyn-5 [K12481]
  139469441: RUN and FYVE domain-containing protein 1/2 [K12482]
  139444425: EH domain-containing protein 1 [K12483]
  139468142: Rab11 family-interacting protein 3/4 [K12485]
  139480563: stromal membrane-associated protein [K12486]
  139456384: G protein-coupled receptor kinase interactor 2 [K12487]
  139462358: Arf-GAP with SH3 domain, ANK repeat and PH domain-containing protein [K12488]
  139471160: Arf-GAP with coiled-coil, ANK repeat and PH domain-containing protein [K12489]
  139465749: Arf-GAP with GTPase, ANK repeat and PH domain-containing protein 1/3/4/5/6/9/11 [K12491]
  139478196: ADP-ribosylation factor GTPase-activating protein 1 [K12492]
  139473707: ADP-ribosylation factor GTPase-activating protein 2/3 [K12493]
  139468282: PH and SEC7 domain-containing protein [K12494]
  139446224: IQ motif and SEC7 domain-containing protein [K12495]
  139463924: amphiphysin [K12562]
  139450144: folate receptor [K13649]
  139458774: phosphatidylinositol-4-phosphate 5-kinase-like protein 1 [K13712; EC 2.7.1.68]
  139453024: charged multivesicular body protein 7 [K15053]
  139443160: actin-related protein 2 [K17260]
  139453823: sorting nexin-1/2 [K17917]
  139474082: sorting nexin-3/12 [K17918]
  139463956: sorting nexin-4 [K17919]
  139450566: Arf-GAP with Rho-GAP domain, ANK repeat and PH domain-containing protein 1 [K18439]
  139468263: cytohesin [K18441]
  139480205: brefeldin A-inhibited guanine nucleotide-exchange protein [K18442]
  139469919: Golgi-specific brefeldin A-resistance guanine nucleotide exchange factor 1 [K18443]
  139445165: WASH complex subunit 1 [K18461]
  139474419: WASH complex subunit 2 [K18462]
  139474234: WASH complex subunit 3 [K18463]
  139478749: WASH complex subunit 5 [K18464]
  139444857: WASH complex subunit 4 [K18465]
  139462573: vacuolar protein sorting-associated protein 26A/B [K18466]
  139456314: vacuolar protein sorting-associated protein 29 [K18467]
  139454198: vacuolar protein sorting-associated protein 35 [K18468]
  139463738: actin-related protein 3 [K18584]
  139449631: spartin [K19366]
  139452066: protrudin [K19368]
  139474618: vacuolar protein sorting-associated protein IST1 [K19476]
  139461208: mothers against decapentaplegic homolog 3 [K23605]
